Chorismate biosynthesis in Roseofilum reptotaenium AO1-A

Class: Metabolic intermediate biosynthesis. Proteins placed by automatic annotation (unreviewed entries).

Sub-pathway: chorismate from D-erythrose 4-phosphate and phosphoenolpyruvate
Step 2 of 7: 3-dehydroquinate synthase (EC 4.2.3.4). Genes: aroB (BI308_20125, A0A1L9QM47)
  7-phospho-2-dehydro-3-deoxy-D-arabino-heptonate = 3-dehydroquinate + phosphate [RHEA:21968]
Step 3 of 7: 3-dehydroquinate dehydratase (EC 4.2.1.10). Genes: aroQ (BI308_24215, A0A1L9QK13)
  3-dehydroquinate = 3-dehydroshikimate + H2O [RHEA:21096]
Step 4 of 7: shikimate dehydrogenase (NADP(+)) (EC 1.1.1.25). Genes: aroE (BI308_01025, A0A1L9QY56)
  shikimate + NADP(+) = 3-dehydroshikimate + NADPH + H(+) [RHEA:17737]
Step 5 of 7: shikimate kinase (EC 2.7.1.71). Genes: aroK (BI308_03615, A0A1L9QVY7)
  shikimate + ATP = 3-phosphoshikimate + ADP + H(+) [RHEA:13121]
Step 6 of 7: 3-phosphoshikimate 1-carboxyvinyltransferase (EC 2.5.1.19). Genes: aroA (BI308_11450, A0A1L9QRV9)
  3-phosphoshikimate + phosphoenolpyruvate = 5-O-(1-carboxyvinyl)-3-phosphoshikimate + phosphate [RHEA:21256]
Step 7 of 7: chorismate synthase (EC 4.2.3.5). Genes: aroC (BI308_09630, A0A1L9QSY3)
  5-O-(1-carboxyvinyl)-3-phosphoshikimate = chorismate + phosphate [RHEA:21020]
